Organism: Candidatus Nitrosacidicoccus tergens. Proteins placed by automatic annotation (unreviewed entries).

Sub-pathway: protein N(6)-(lipoyl)lysine from octanoyl-[acyl-carrier-protein]
Step 1 of 2: lipoyl(octanoyl) transferase (EC 2.3.1.181). Genes: lipB (NSCAC_1484, A0A7G1QB06)
  octanoyl-[ACP] + L-lysyl-[protein] = N(6)-octanoyl-L-lysyl-[protein] + holo-[ACP] + H(+) [RHEA:17665]
Step 2 of 2: lipoyl synthase (EC 2.8.1.8). Genes: lipA (NSCAC_1483, A0A7G1QC10)
  [[Fe-S] cluster scaffold protein carrying a second [4Fe-4S](2+) cluster] + N(6)-octanoyl-L-lysyl-[protein] + 2 oxidized [2Fe-2S]-[ferredoxin] + 2 S-adenosyl-L-methionine + 4 H(+) = [[Fe-S] cluster scaffold protein] + N(6)-[(R)-dihydrolipoyl]-L-lysyl-[protein] + 4 Fe(3+) + 2 hydrogen sulfide + 2 5'-deoxyadenosine + 2 L-methionine + 2 reduced [2Fe-2S]-[ferredoxin] [RHEA:16585]

Pathway: protein lipoylation via endogenous pathway (protein modification) in Candidatus Nitrosacidicoccus tergens.
